# Protein biosynthesis > ribosome biogenesis > small ribosomal subunit (SSU) > SSU proteome > component RPS12

Organism: Actinidia chinensis
Source: MapMan bin assignment (PLAZA 5.0)

Genes assigned to this bin (3):
- Actinidia36883
- Actinidia25460
- Actinidia18242

Identifier: 17.1.3.1.13
Parent bin: Protein biosynthesis > ribosome biogenesis > small ribosomal subunit (SSU) > SSU proteome
